A KEGG organism pathway
Organism: Drosophila arizonae (Eukaryotes > Animals > Insects > Diptera)
The steps and any description are KEGG's general ones. This genome's genes are matched to them by orthology.

## Reaction sequence 1
(1) Palmitoyl-CoA => 3-Dehydrosphinganine. Palmitoyl-CoA + L-Serine <=> 3-Dehydrosphinganine + CoA + CO2 (R01281, EC 2.3.1.50). Catalysed by serine palmitoyltransferase: lace (108611826), Spt-I (108616119).
(2) 3-Dehydrosphinganine => Sphinganine. Sphinganine + NADP+ <=> 3-Dehydrosphinganine + NADPH + H+ (R02978, EC 1.1.1.102). Catalysed by 3-dehydrosphinganine reductase: Kdsr (108612882).
(3) Sphinganine => Dihydroceramide. Acyl-CoA + Sphinganine <=> CoA + Dihydroceramide (R06517, EC 2.3.1.291). Catalysed by sphingoid base N-palmitoyltransferase: schlank (108618444).
(4) Dihydroceramide => N-Acylsphingosine. Dihydroceramide + 2 Ferrocytochrome b5 + Oxygen + 2 H+ <=> N-Acylsphingosine + 2 Ferricytochrome b5 + 2 H2O (R06519, EC 1.14.19.17). Catalysed by sphingolipid 4-desaturase/C4-monooxygenase: ifc (108610628).
(5) N-Acylsphingosine => Sphingosine. N-Acylsphingosine + H2O <=> Fatty acid + Sphingosine (R01494, EC 3.5.1.23). Catalysed by alkaline ceramidase: bwa (108609933); neutral ceramidase: CDase (108621350).

## Further reactions
- N-Acylsphingosine => Glucosylceramide. UDP-glucose + N-Acylsphingosine <=> UDP + Glucosylceramide (R01497, EC 2.4.1.80). Catalysed by ceramide glucosyltransferase: GlcT (108616098).
- Sphingosine => Sphingosine 1-phosphate. Sphingosine + ATP <=> Sphingosine 1-phosphate + ADP (R01926, EC 2.7.1.91). Catalysed by sphingosine kinase: Sk2 (108613729), Sk1 (108620463).
- Dihydroceramide => Sphinganine. Dihydroceramide + H2O <=> Fatty acid + Sphinganine (R06518, EC 3.5.1.23). Catalysed by neutral ceramidase: CDase.
- Sphinganine => Sphinganine 1-phosphate. ATP + Sphinganine <=> ADP + Sphinganine 1-phosphate (R02976, EC 2.7.1.91). Catalysed by sphingosine kinase: Sk2, Sk1.
- Sphinganine 1-phosphate => Sphinganine. Sphinganine 1-phosphate + H2O <=> Sphinganine + Orthophosphate (R06520, EC 3.1.3.4). Catalysed by phospholipid phosphatase: laza (108613956), 108613957, 108613958, 108613959, 108613960, wun (108615761), wun2 (108615762).
- Phytoceramide => Phytosphingosine. Phytoceramide + H2O <=> Fatty acid + Phytosphingosine (R06528, EC 3.5.1.23). Catalysed by neutral ceramidase: CDase.
- N-Acylsphingosine => Ceramide 1-phosphate. ATP + N-Acylsphingosine <=> ADP + Ceramide 1-phosphate (R01495, EC 2.7.1.138). Catalysed by ceramide kinase: Cerk (108608627).
- Ceramide 1-phosphate => N-Acylsphingosine. Ceramide 1-phosphate + H2O <=> N-Acylsphingosine + Orthophosphate (R06522, EC 3.1.3.4). Catalysed by phospholipid phosphatase: laza, 108613957, 108613958, 108613959, 108613960, wun, wun2.
- N-Acylsphingosine => Galactosylceramide. UDP-alpha-D-galactose + N-Acylsphingosine <=> UDP + Galactosylceramide (R01500, EC 2.4.1.47). Catalysed by ceramide galactosyltransferase: Ugt50B3 (108614624).
- N-Acylsphingosine => Ceramide phosphoethanolamine. CDP-ethanolamine + N-Acylsphingosine <=> CMP + Ceramide phosphoethanolamine (R01503, EC 2.7.8.48). Catalysed by ceramide phosphoethanolamine synthase: Cpes (108616641).
- Sphingomyelin => N-Acylsphingosine. Sphingomyelin + H2O <=> N-Acylsphingosine + Choline phosphate (R02541, EC 3.1.4.12). Catalysed by sphingomyelin phosphodiesterase: 108609096, 108616870; sphingomyelin phosphodiesterase 2: nSMase (108613784); sphingomyelin phosphodiesterase 4: 108620749.
- N-Acylsphingosine => Ceramide phosphoethanolamine. Phosphatidylethanolamine + N-Acylsphingosine <=> Ceramide phosphoethanolamine + 1,2-Diacyl-sn-glycerol (R13541, EC 2.7.8.48). Catalysed by ceramide phosphoethanolamine synthase / phosphatidylethanolamine phospholipase C: SMSr (108613579).
- Sphingosine => N-Acylsphingosine. Acyl-CoA + Sphingosine <=> CoA + N-Acylsphingosine (R01496, EC 2.3.1.291). Catalysed by sphingoid base N-palmitoyltransferase: schlank.
- Sphingosine => Psychosine. UDP-alpha-D-galactose + Sphingosine <=> UDP + Psychosine (R01928, EC 2.4.1.47). Catalysed by ceramide galactosyltransferase: Ugt50B3.
- Glucosylceramide => N-Acylsphingosine. Glucosylceramide + H2O <=> D-Glucose + N-Acylsphingosine (R01498, EC 3.2.1.45). Catalysed by glucosylceramidase: Gba1b (108609056), Gba1a (108621458); non-lysosomal glucosylceramidase: 108611654.
- Lactosylceramide => Glucosylceramide. Lactosylceramide + H2O <=> Glucosylceramide + D-Galactose (R03355, EC 3.2.1.23). Catalysed by beta-galactosidase: Gal (108610623), Ect3 (108621889).
- Gangliotriaosylceramide-II3 sulfate => Lactosylceramide sulfate. Gangliotriaosylceramide-II3 sulfate + H2O <=> Lactosylceramide sulfate + N-Acetyl-D-galactosamine (R12963, EC 3.2.1.52). Catalysed by hexosaminidase: Hexo1 (108612491), Hexo2 (108619552).
- Sphingosine 1-phosphate => Sphingosine. Sphingosine 1-phosphate + H2O <=> Sphingosine + Orthophosphate (R06521, EC 3.1.3.4). Catalysed by phospholipid phosphatase: laza, 108613957, 108613958, 108613959, 108613960, wun, wun2.
- Globoside => alpha-D-Galactosyl-(1->4)-beta-D-galactosyl-(1->4)-beta-D-glucosyl-(1<->1)-ceramide. alpha-D-Galactosyl-(1->4)-beta-D-galactosyl-(1->4)-beta-D-glucosyl-(1<->1)-ceramide + N-Acetyl-D-galactosamine <=> Globoside + H2O (R04184, EC 3.2.1.52). Catalysed by hexosaminidase: Hexo1, Hexo2.
- D-Galactosyl-N-acetyl-D-galactosaminyl-(N-acetylneuraminyl)-D-galactosyl-D-glucosylceramide => N-Acetyl-D-galactosaminyl-(N-acetylneuraminyl)-D-galactosyl-D-glucosylceramide. D-Galactosyl-N-acetyl-D-galactosaminyl-(N-acetylneuraminyl)-D-galactosyl-D-glucosylceramide + H2O <=> N-Acetyl-D-galactosaminyl-(N-acetylneuraminyl)-D-galactosyl-D-glucosylceramide + D-Galactose (R04633, EC 3.2.1.23). Catalysed by beta-galactosidase: Gal, Ect3.
- N-Acetyl-D-galactosaminyl-(N-acetylneuraminyl)-D-galactosyl-D-glucosylceramide => GM3. N-Acetyl-D-galactosaminyl-(N-acetylneuraminyl)-D-galactosyl-D-glucosylceramide + H2O <=> GM3 + N-Acetyl-D-galactosamine (R04586, EC 3.2.1.52). Catalysed by hexosaminidase: Hexo1, Hexo2.
- GA1 => GA2. GA1 + H2O <=> GA2 + D-Galactose (R05112, EC 3.2.1.23). Catalysed by beta-galactosidase: Gal, Ect3.
- GA2 => Lactosylceramide. GA2 + H2O <=> Lactosylceramide + N-Acetyl-D-galactosamine (R03492, EC 3.2.1.52). Catalysed by hexosaminidase: Hexo1, Hexo2.
- D-Glucosylsphingosine => Sphingosine. D-Glucosylsphingosine + H2O <=> D-Glucose + Sphingosine (R13178, EC 3.2.1.45). Catalysed by glucosylceramidase: Gba1b, Gba1a; non-lysosomal glucosylceramidase: 108611654.

## Other genes on the map
- Sap-r (108619209): uncharacterized protein LOC108619209 [K12382]

The pathway described above: Sphingolipid metabolism - Drosophila arizonae
KEGG pathway daz00600
Class: Metabolism > Lipid metabolism

## Modules complete in this genome
- Sphingosine biosynthesis (M00099)
- Ceramide biosynthesis (M00094)
